Pyruvate metabolism in Paenibacillus macerans 8244
Subsystem of EMBL GEMs Paenibacillus macerans 8244, a genome-scale metabolic model of Paenibacillus macerans 8244. It holds 9 reactions and 13 genes.
The model file names no subsystems; reactions are grouped by the subsystem or pathway that their identifiers have in BiGG, VMH, KEGG or MetaCyc, so a group may be only a fragment of its pathway.

reaction | equation | compartment | EC | gene rule | PMID
Acetate kinase | Acetate + ATP ⇌ Acetyl phosphate + ADP | cytosol | 2.7.2.15 | DYE26_RS02825 | -
Acetyl-CoA synthetase | Acetate + ATP + Coenzyme A → Acetyl-CoA + AMP + Diphosphate | cytosol | 6.2.1.1 | acsA or (acsA and DYE26_RS05025) | -
Acetaldehyde dehydrogenase (acetylating) | Acetaldehyde + Coenzyme A + Nicotinamide adenine dinucleotide ⇌ Acetyl-CoA + H+ + Nicotinamide adenine dinucleotide - reduced | cytosol | 1.2.1.10 | adhE or DYE26_RS29395 | -
D-Lactaldehyde NAD+ oxidoreductase (glutathione-formylating) | Reduced glutathione + D-Lactaldehyde + Nicotinamide adenine dinucleotide ⇌ H+ + (R)-S-Lactoylglutathione + Nicotinamide adenine dinucleotide - reduced | cytosol | - | - | -
D-lactate dehydrogenase | D-Lactate + Nicotinamide adenine dinucleotide ⇌ H+ + Nicotinamide adenine dinucleotide - reduced + Pyruvate | cytosol | 1.1.1.28 | DYE26_RS06010 | -
Pyruvate formate lyase | Coenzyme A + Pyruvate → Acetyl-CoA + Formate | cytosol | 2.3.1.54 | pflB or (DYE26_RS29415 and DYE26_RS29420) or (pflB and pflA) | -
Pyruvate synthase | Coenzyme A + 2 Flavodoxin semi oxidized + Pyruvate → Acetyl-CoA + CO2 + 2 Flavodoxin reduced + H+ | cytosol | - | - | -
Alcohol dehydrogenase  reverse rxn  acetaldehyde   ethanol | Acetaldehyde + H+ + Nicotinamide adenine dinucleotide - reduced → Ethanol + Nicotinamide adenine dinucleotide | cytosol | 1.1.1.71 | adhP or DYE26_RS04095 | -
Alcohol dehydrogenase (ethanol) | Ethanol + Nicotinamide adenine dinucleotide ⇌ Acetaldehyde + H+ + Nicotinamide adenine dinucleotide - reduced | cytosol | 1.1.1.71 | DYE26_RS29405 or adhP or DYE26_RS04095 | -